# Fructose and mannose metabolism - Acinetobacter shaoyimingii
KEGG pathway asha00051
Organism: Acinetobacter shaoyimingii (Prokaryotes > Bacteria > other Gammaproteobacteria > Acinetobacter)
Projected from a reference pathway through KEGG orthologs, so not all of it need apply to this organism.
Class: Metabolism > Carbohydrate metabolism

[Reactions]
D-Mannose 6-phosphate <=> D-Mannose 1-phosphate (R01818, EC 5.4.2.8). Catalysed by phosphomannomutase: G8E00_00575; phosphomannomutase / phosphoglucomutase: G8E00_04160.
D-Fructose 1,6-bisphosphate => D-Fructose 6-phosphate. D-Fructose 1,6-bisphosphate + H2O <=> D-Fructose 6-phosphate + Orthophosphate (R00762, EC 3.1.3.11). Catalysed by fructose-1,6-bisphosphatase I: G8E00_10685.
D-Fructose 1,6-bisphosphate <=> D-Glyceraldehyde 3-phosphate. D-Fructose 1,6-bisphosphate <=> Glycerone phosphate + D-Glyceraldehyde 3-phosphate (R01068, EC 4.1.2.13). Catalysed by fructose-bisphosphate aldolase, class II: G8E00_07035.
D-Glyceraldehyde 3-phosphate <=> Glycerone phosphate (R01015, EC 5.3.1.1). Catalysed by triosephosphate isomerase (TIM): G8E00_14445.
D-Fructose 1-phosphate <=> Glycerone phosphate + D-Glyceraldehyde (R02568, EC 4.1.2.13). Catalysed by fructose-bisphosphate aldolase, class II: G8E00_07035.
D-Fructose => D-Fructose 1-phosphate. Protein N(pi)-phospho-L-histidine + D-Fructose <=> Protein histidine + D-Fructose 1-phosphate (R03232, EC 2.7.1.202). Catalysed by fructose PTS system EIIA component: G8E00_10630.
D-Mannitol 1-phosphate <=> Mannitol. D-Mannitol 1-phosphate + H2O <=> Mannitol + Orthophosphate (R02167, EC 3.1.3.22). Catalysed by mannitol-1-/sugar-/sorbitol-6-phosphatase: G8E00_08860.
